Organism: Calamus simplicifolius
Source: MapMan bin assignment (PLAZA 5.0)

Genes assigned to this bin (2):
- CALSI_Maker00037849
- CALSI_Maker00003351

MapMan bin: Protein biosynthesis > ribosome biogenesis > rRNA biosynthesis > rRNA processing factor (RRP1)
Identifier: 17.1.1.5
Parent bin: Protein biosynthesis > ribosome biogenesis > rRNA biosynthesis
